Organism: Trichinella spiralis. Proteins placed by automatic annotation (unreviewed entries).

Sub-pathway: UDP-alpha-D-xylose from UDP-alpha-D-glucuronate
Step 1 of 1: UDP-glucuronate decarboxylase (EC 4.1.1.35). Genes: UXS1 (T01_6384, E5RYW8)
  UDP-alpha-D-glucuronate + H(+) = UDP-alpha-D-xylose + CO2 [RHEA:23916]

Pathway: UDP-alpha-D-xylose biosynthesis (nucleotide-sugar biosynthesis) in Trichinella spiralis.
